Glutathione biosynthesis in Bartonella ancashensis

Class: Sulfur metabolism. Proteins placed by automatic annotation (unreviewed entries).

Sub-pathway: glutathione from L-cysteine and L-glutamate
Step 2 of 2: glutathione synthase (EC 6.3.2.3). Genes: gshB (PU02_0604, A0A0M4LIA5)
  gamma-L-glutamyl-L-cysteine + glycine + ATP = glutathione + ADP + phosphate + H(+) [RHEA:13557]
